Quorum sensing - Pseudomonas xantholysinigenes
KEGG pathway pxn02024
Organism: Pseudomonas xantholysinigenes (Prokaryotes > Bacteria > other Gammaproteobacteria > Pseudomonas)
Projected from a reference pathway through KEGG orthologs, so not all of it need apply to this organism.
Only part of this genome's gene assignments is listed here.
Class: Cellular Processes > Cellular community - prokaryotes

## Interactions and regulation (reference wiring, genes placed by orthology)
Key: -> activation, -| inhibition, => induced expression, =| repressed expression, --- binding, -+- dissociation, ..> indirect effect, -/- lost interaction, ... state change.
HU772_016505 [qseC] -> HU772_016510 [qseB]; HU772_016185 [kdpE] (phosphorylation)

## Genes
ribA (HU772_002800): GTP cyclohydrolase II [K01497; EC 3.5.4.25]
HU772_015180: GTP cyclohydrolase II [K01497; EC 3.5.4.25]
HU772_007295: 3-deoxy-7-phosphoheptulonate synthase class II [K01626; EC 2.5.1.54]
HU772_008910: 3-deoxy-7-phosphoheptulonate synthase [K01626; EC 2.5.1.54]
HU772_011725: 3-deoxy-7-phosphoheptulonate synthase [K01626; EC 2.5.1.54]
trpE (HU772_002240): anthranilate synthase component I [K01657; EC 4.1.3.27]
HU772_002250: aminodeoxychorismate/anthranilate synthase component II [K01658; EC 4.1.3.27]
fadD1 (HU772_017870): long-chain-fatty-acid--CoA ligase FadD1 [K01897; EC 6.2.1.3]
fadD2 (HU772_017875): long-chain-fatty-acid--CoA ligase FadD2 [K01897; EC 6.2.1.3]
livG (HU772_005870): high-affinity branched-chain amino acid ABC transporter ATP-binding protein LivG [K01995]
HU772_022175: ATP-binding cassette domain-containing protein [K01995]
HU772_005865: ATP-binding cassette domain-containing protein [K01996]
HU772_022170: ABC transporter ATP-binding protein [K01996]
livH (HU772_005880): high-affinity branched-chain amino acid ABC transporter permease LivH [K01997]
HU772_022185: branched-chain amino acid ABC transporter permease LivH [K01997]
HU772_005875: high-affinity branched-chain amino acid ABC transporter permease LivM [K01998]
livM (HU772_022180): high-affinity branched-chain amino acid ABC transporter permease LivM [K01998]
HU772_005885: branched-chain amino acid ABC transporter substrate-binding protein [K01999]
HU772_022190: branched-chain amino acid ABC transporter substrate-binding protein [K01999]
HU772_013905: ABC transporter ATP-binding protein [K02031]
HU772_013930: ABC transporter permease [K02033]
HU772_013910: ABC transporter permease [K02034]
HU772_013935: ABC transporter substrate-binding protein [K02035]
HU772_002210: ABC transporter ATP-binding protein [K02052]
HU772_006555: ABC transporter ATP-binding protein [K02052]
HU772_002225: ABC transporter permease [K02053]
HU772_006560: ABC transporter permease [K02053]
HU772_002220: ABC transporter permease [K02054]
HU772_006565: ABC transporter permease subunit [K02054]
HU772_002215: ABC transporter substrate-binding protein [K02055]
HU772_006575: extracellular solute-binding protein [K02055]
secA (HU772_004715): preprotein translocase subunit SecA [K03070; EC 7.4.2.8]
secB (HU772_023110): preprotein translocase subunit SecB [K03071]
secE (HU772_002405): preprotein translocase subunit SecE [K03073]
secG (HU772_003490): preprotein translocase subunit SecG [K03075]
secY (HU772_002570): preprotein translocase subunit SecY [K03076]
ffh (HU772_019355): signal recognition particle protein [K03106; EC 3.6.5.4]
ftsY (HU772_023400): fused signal recognition particle receptor [K03110]
yajC (HU772_020480): preprotein translocase subunit YajC [K03210]
yidC (HU772_024870): YidC/Oxa1 family membrane protein insertase [K03217]
hfq (HU772_022305): host factor-I protein [K03666]
trbL (HU772_019660): type IV secretion system protein TrbL [K07344]
HU772_016505: sensor histidine kinase N-terminal domain-containing protein [K07645; EC 2.7.13.3]
HU772_016510: response regulator transcription factor [K07666]
HU772_016185: response regulator [K07667]
zur (HU772_000410): Fur family transcriptional regulator, zinc uptake regulator [K09823]
HU772_020545: DMT family transporter [K09936]
ribD (HU772_002760): bifunctional diaminohydroxyphosphoribosylaminopyrimidine deaminase/5-amino-6-(5-phosphoribosylamino)uracil reductase RibD [K11752; EC 3.5.4.26, 1.1.1.193]
ribD (HU772_015165): bifunctional diaminohydroxyphosphoribosylaminopyrimidine deaminase/5-amino-6-(5-phosphoribosylamino)uracil reductase RibD [K11752; EC 3.5.4.26, 1.1.1.193]
HU772_004255: efflux transporter outer membrane subunit [K18139]
HU772_005135: AdeC\/AdeK\/OprM family multidrug efflux complex outer membrane factor [K18139]
HU772_011955: efflux transporter outer membrane subunit [K18139]
HU772_013720: efflux transporter outer membrane subunit [K18139]
HU772_014375: efflux transporter outer membrane subunit [K18139]
HU772_016490: efflux transporter outer membrane subunit [K18139]
HU772_015215: efflux RND transporter periplasmic adaptor subunit [K18306]
HU772_015210: MexW\/MexI family multidrug efflux RND transporter permease subunit [K18307]
trbJ (HU772_019655): type IV secretion system protein TrbJ [K20266]
HU772_015150: class I SAM-dependent methyltransferase [K20331; EC 2.1.1.349]
